Pathway: Glyoxylate and dicarboxylate metabolism - Janibacter zhaoxuefangae G56
KEGG pathway jza00630
Organism: Janibacter zhaoxuefangae G56
Derived from the reference map by orthology, which does not show that the pathway is active here.
Only part of this genome's gene assignments is listed here.
Class: Metabolism > Carbohydrate metabolism

[Reactions]
* (R)-Methylmalonyl-CoA <=> Succinyl-CoA (R00833, EC 5.4.99.2). Catalysed by methylmalonyl-CoA mutase: scpA (ACQBAS_09975).
* Glycine => Ammonia. Glycine + Tetrahydrofolate + NAD+ <=> 5,10-Methylenetetrahydrofolate + Ammonia + CO2 + NADH + H+ (R01221, EC 1.4.1.27). Catalysed by dihydrolipoyl dehydrogenase: lpdA (ACQBAS_08135); glycine cleavage system T protein (aminomethyltransferase): gcvT (ACQBAS_04850), gcvT (ACQBAS_12375).
* Acetate => Acetyl-CoA. ATP + Acetate + CoA <=> AMP + Diphosphate + Acetyl-CoA (R00235, EC 6.2.1.1). Catalysed by acetyl-CoA synthetase: acs (ACQBAS_01550).
* N-Formylderivatives => Formate. 10-Formyltetrahydrofolate + H2O <=> Formate + Tetrahydrofolate (R00944, EC 3.5.1.10). Catalysed by formyltetrahydrofolate deformylase: purU (ACQBAS_03860).
